Metabolic network rhea_ARATH of Arabidopsis thaliana (Mouse-ear cress): one group of reactions.

- glucosinolate gamma-glutamyl hydrolase: (Z)-1-(glycyl-L-cystein-S-yl)-2-phenylacetohydroximate + L-glutamate <=> (Z)-1-(glutathione-S-yl)-2-phenylacetohydroximate + H2O [generic compartment 1]. Genes: GGP1 or AT4G30540 or GGP3
- glucosinolate gamma-glutamyl hydrolase: 2-(glutathion-S-yl)-2-(1H-indol-3-yl)acetonitrile + H2O <=> 2-(glycyl-L-cystein-S-yl)-2-(1H-indol-3-yl)acetonitrile + L-glutamate [generic compartment 1]. Genes: GGP1 or AT4G30540 or GGP3
- glucosinolate gamma-glutamyl hydrolase: an S-[(1E)-1-(hydroxyimino)-omega-(methylsulfanyl)alkyl]-L-glutathione + H2O <=> an S-[(1E)-1-(hydroxyimino)-omega-(methylsulfanyl)alkyl]-L-cysteinylglycine + L-glutamate [generic compartment 1]. Genes: GGP1 or AT4G30540 or GGP3
- glucosinolate gamma-glutamyl hydrolase: (E)-1-(glycyl-L-cystein-S-yl)-2-(1H-indol-3-yl)acetohydroximate + L-glutamate <=> (E)-1-(glutathione-S-yl)-2-(1H-indol-3-yl)acetohydroximate + H2O [generic compartment 1]. Genes: GGP1 or AT4G30540 or GGP3

Group: Hydrolases: acting on peptide bonds (peptidases) (EC 3.4)
